Carbohydrate metabolism > nucleotide sugar biosynthesis > GDP-L-fucose biosynthesis > de novo biosynthesis > GDP-L-fucose synthase
Zostera marina, MapMan bin assignment (PLAZA 5.0)

Identifier: 3.13.2.1.2
Parent bin: Carbohydrate metabolism > nucleotide sugar biosynthesis > GDP-L-fucose biosynthesis > de novo biosynthesis

Genes assigned to this bin (1):
- Zosma02g23810
